# Amino sugar and nucleotide sugar metabolism - Streptomyces aurantiacus
KEGG pathway sgm00520
Organism: Streptomyces aurantiacus (Prokaryotes > Bacteria > Actinomycetota > Streptomyces)
The steps and any description are KEGG's general ones. This genome's genes are matched to them by orthology.
Class: Metabolism > Carbohydrate metabolism

UDP-MurNAc biosynthesis, Fru-6P => UDP-MurNAc (module M00995, complete in this genome)
1) D-Fructose 6-phosphate => D-Glucosamine 6-phosphate. L-Glutamine + D-Fructose 6-phosphate <=> L-Glutamate + D-Glucosamine 6-phosphate (R00768, EC 2.6.1.16). Catalysed by glutamine---fructose-6-phosphate transaminase (isomerizing): glmS (GCM10017557_49750), glmS (GCM10017557_52890).
2) D-Glucosamine 6-phosphate <=> alpha-D-Glucosamine 1-phosphate. alpha-D-Glucosamine 1-phosphate <=> D-Glucosamine 6-phosphate (R02060, EC 5.4.2.10). Catalysed by phosphoglucosamine mutase: glmM (GCM10017557_49690).
3) alpha-D-Glucosamine 1-phosphate => N-Acetyl-alpha-D-glucosamine 1-phosphate. Acetyl-CoA + alpha-D-Glucosamine 1-phosphate <=> CoA + N-Acetyl-alpha-D-glucosamine 1-phosphate (R05332, EC 2.3.1.157). Catalysed by bifunctional UDP-N-acetylglucosamine pyrophosphorylase / glucosamine-1-phosphate N-acetyltransferase: glmU (GCM10017557_32450).
4) N-Acetyl-alpha-D-glucosamine 1-phosphate => UDP-N-acetyl-alpha-D-glucosamine. UTP + N-Acetyl-alpha-D-glucosamine 1-phosphate <=> Diphosphate + UDP-N-acetyl-alpha-D-glucosamine (R00416, EC 2.7.7.23). Catalysed by bifunctional UDP-N-acetylglucosamine pyrophosphorylase / glucosamine-1-phosphate N-acetyltransferase: glmU.
5) UDP-N-acetyl-alpha-D-glucosamine => UDP-N-acetyl-3-(1-carboxyvinyl)-D-glucosamine. Phosphoenolpyruvate + UDP-N-acetyl-alpha-D-glucosamine <=> UDP-N-acetyl-3-(1-carboxyvinyl)-D-glucosamine + Orthophosphate (R00660, EC 2.5.1.7). Catalysed by UDP-N-acetylglucosamine 1-carboxyvinyltransferase: GCM10017557_18590, murA (GCM10017557_51280).
6) UDP-N-acetyl-3-(1-carboxyvinyl)-D-glucosamine => UDP-N-acetylmuramate. UDP-N-acetylmuramate + NAD+ <=> UDP-N-acetyl-3-(1-carboxyvinyl)-D-glucosamine + NADH + H+ (R03191, EC 1.3.1.98). Catalysed by UDP-N-acetylmuramate dehydrogenase: murB (GCM10017557_48990). Alternatively: UDP-N-acetylmuramate + NADP+ <=> UDP-N-acetyl-3-(1-carboxyvinyl)-D-glucosamine + NADPH + H+ (R03192, EC 1.3.1.98). Catalysed by UDP-N-acetylmuramate dehydrogenase: murB.

UDP-Glc biosynthesis, Glc => UDP-Glc (module M00549, complete in this genome)
1) alpha-D-Glucose => alpha-D-Glucose 6-phosphate. ATP + alpha-D-Glucose <=> ADP + alpha-D-Glucose 6-phosphate (R01786, EC 2.7.1.2). Catalysed by glucokinase: GCM10017557_14820, GCM10017557_17820, GCM10017557_37760, glkA (GCM10017557_60720), GCM10017557_74910. Alternatively: Polyphosphate + alpha-D-Glucose <=> Polyphosphate + alpha-D-Glucose 6-phosphate (R02189, EC 2.7.1.63). Catalysed by polyphosphate glucokinase: GCM10017557_28430.
2) alpha-D-Glucose 6-phosphate <=> D-Glucose 1-phosphate. D-Glucose 1-phosphate <=> alpha-D-Glucose 6-phosphate (R00959, EC 5.4.2.2). Catalysed by phosphoglucomutase: GCM10017557_80320.
3) D-Glucose 1-phosphate <=> UDP-glucose. UTP + D-Glucose 1-phosphate <=> Diphosphate + UDP-glucose (R00289, EC 2.7.7.9). Catalysed by UTP--glucose-1-phosphate uridylyltransferase: GCM10017557_33060.

GDP-Man biosynthesis, Fru-6P => GDP-Man (module M01000, complete in this genome)
1) D-Fructose 6-phosphate <=> D-Mannose 6-phosphate. D-Mannose 6-phosphate <=> D-Fructose 6-phosphate (R00772, EC 5.3.1.8). Catalysed by mannose-6-phosphate isomerase: GCM10017557_50300.
2) D-Mannose 6-phosphate <=> D-Mannose 1-phosphate (R01818, EC 5.4.2.8). Catalysed by phosphomannomutase: GCM10017557_29730, manB (GCM10017557_50270); mannose-1-phosphate guanylyltransferase / phosphomannomutase: GCM10017557_69440.
3) D-Mannose 1-phosphate <=> GDP-mannose. GTP + D-Mannose 1-phosphate <=> Diphosphate + GDP-mannose (R00885, EC 2.7.7.13). Catalysed by mannose-1-phosphate guanylyltransferase: GCM10017557_50150; mannose-1-phosphate guanylyltransferase / phosphomannomutase: GCM10017557_69440.

UDP-Gal biosynthesis, Gal => UDP-Gal (module M00554, complete in this genome)
1) alpha-D-Galactose => alpha-D-Galactose 1-phosphate. ATP + alpha-D-Galactose <=> ADP + alpha-D-Galactose 1-phosphate (R01092, EC 2.7.1.6). Catalysed by galactokinase: galK (GCM10017557_32590).
2) alpha-D-Galactose 1-phosphate <=> UDP-alpha-D-galactose. UDP-glucose + alpha-D-Galactose 1-phosphate <=> D-Glucose 1-phosphate + UDP-alpha-D-galactose (R00955, EC 2.7.7.12). Catalysed by UDPglucose--hexose-1-phosphate uridylyltransferase: GCM10017557_32610.

Further reactions
  UDP-glucose => UDP-glucuronate. UDP-glucose + H2O + 2 NAD+ <=> UDP-glucuronate + 2 NADH + 2 H+ (R00286, EC 1.1.1.22). Catalysed by UDPglucose 6-dehydrogenase: GCM10017557_49640, GCM10017557_50020.
  UDP-glucose <=> UDP-alpha-D-galactose (R00291, EC 5.1.3.2). Catalysed by UDP-glucose 4-epimerase: GCM10017557_11520, GCM10017557_32600, GCM10017557_47150, GCM10017557_50620, GCM10017557_81830.
  D-Glucosamine 6-phosphate => D-Fructose 6-phosphate. D-Glucosamine 6-phosphate + H2O <=> D-Fructose 6-phosphate + Ammonia (R00765, EC 3.5.99.6). Catalysed by glucosamine-6-phosphate deaminase: nagB (GCM10017557_26550).
  Chitin => N-Acetyl-D-glucosamine. Chitin + H2O <=> N-Acetyl-D-glucosamine + Chitin (R01206, EC 3.2.1.14). Catalysed by chitinase: GCM10017557_25420, GCM10017557_68910.
  N-Acetyl-D-glucosamine 6-phosphate => D-Glucosamine 6-phosphate. N-Acetyl-D-glucosamine 6-phosphate + H2O <=> D-Glucosamine 6-phosphate + Acetate (R02059, EC 3.5.1.25). Catalysed by N-acetylglucosamine-6-phosphate deacetylase: GCM10017557_37770.
  N-Acetyl-D-glucosamine => N-Acetyl-D-glucosamine 6-phosphate. Protein N(pi)-phospho-L-histidine + N-Acetyl-D-glucosamine <=> Protein histidine + N-Acetyl-D-glucosamine 6-phosphate (R05199, EC 2.7.1.193). Catalysed by sugar PTS system EIIA component: GCM10017557_69420; N-acetylglucosamine PTS system EIICBA or EIICB component: GCM10017557_51710, GCM10017557_51720.
  Chitosan => D-Glucosaminide. Chitosan + H2O <=> D-Glucosaminide + Chitosan (R02833, EC 3.2.1.132). Catalysed by chitosanase: GCM10017557_61740.
  Chitin => Chitobiose. Chitin + H2O <=> Chitobiose + Chitin (R02334, EC 3.2.1.14). Catalysed by chitinase: GCM10017557_25420, GCM10017557_68910.
  Chitobiose => N-Acetyl-D-glucosamine. Chitobiose + H2O <=> 2 N-Acetyl-D-glucosamine (R00022, EC 3.2.1.52). Catalysed by beta-N-acetylhexosaminidase: GCM10017557_00720, GCM10017557_26560, GCM10017557_53510; hexosaminidase: GCM10017557_30280, GCM10017557_51350, GCM10017557_52920, GCM10017557_78430.
  N-Acetylmuramic acid 6-phosphate <=> N-Acetyl-D-glucosamine 6-phosphate. (R)-Lactate + N-Acetyl-D-glucosamine 6-phosphate <=> N-Acetylmuramic acid 6-phosphate + H2O (R08555, EC 4.2.1.126). Catalysed by N-acetylmuramic acid 6-phosphate etherase: murQ (GCM10017557_37620).
  N-Acetylmuramate => N-Acetylmuramic acid 6-phosphate. N-Acetylmuramate + Protein N(pi)-phospho-L-histidine <=> N-Acetylmuramic acid 6-phosphate + Protein histidine (R08559, EC 2.7.1.192). Catalysed by sugar PTS system EIIA component: GCM10017557_69420.
  alpha-D-Glucose 6-phosphate <=> beta-D-Fructose 6-phosphate (R02740, EC 5.3.1.9). Catalysed by glucose-6-phosphate isomerase: pgi1 (GCM10017557_12710), pgi2 (GCM10017557_63060).
  alpha-D-Glucose 6-phosphate <=> D-Fructose 6-phosphate (R13199, EC 5.3.1.9). Catalysed by glucose-6-phosphate isomerase: pgi1, pgi2.
  D-Glucose 1-phosphate <=> ADP-glucose. ATP + D-Glucose 1-phosphate <=> Diphosphate + ADP-glucose (R00948, EC 2.7.7.27). Catalysed by glucose-1-phosphate adenylyltransferase: glgC (GCM10017557_09120).
  D-Glucose 1-phosphate <=> CDP-glucose. CTP + D-Glucose 1-phosphate <=> Diphosphate + CDP-glucose (R00956, EC 2.7.7.33). Catalysed by glucose-1-phosphate cytidylyltransferase: GCM10017557_19620.
  D-Glucose 1-phosphate => dTDP-glucose. dTTP + D-Glucose 1-phosphate <=> Diphosphate + dTDP-glucose (R02328, EC 2.7.7.24). Catalysed by glucose-1-phosphate thymidylyltransferase: rfbA (GCM10017557_01790), GCM10017557_73810.
  1,4-beta-D-Xylan => D-Xylose. D-Xylose + 1,4-beta-D-Xylan <=> 1,4-beta-D-Xylan + H2O (R01433, EC 3.2.1.37). Catalysed by xylan 1,4-beta-xylosidase: GCM10017557_05470.
  Arabinan => L-Arabinose. Arabinan + H2O <=> Arabinan + L-Arabinose (R01762, EC 3.2.1.55). Catalysed by alpha-L-arabinofuranosidase: GCM10017557_05300, GCM10017557_57260.
  GDP-mannose => GDP-D-mannuronate. GDP-mannose + H2O + 2 NAD+ <=> GDP-D-mannuronate + 2 NADH + 2 H+ (R00880, EC 1.1.1.132). Catalysed by GDP-mannose 6-dehydrogenase: GCM10017557_19510.
  D-Fructose => D-Fructose 6-phosphate. ATP + D-Fructose <=> ADP + D-Fructose 6-phosphate (R00760, EC 2.7.1.4). Catalysed by fructokinase: GCM10017557_62920.
  D-Glucose => alpha-D-Glucose 6-phosphate. Protein N(pi)-phospho-L-histidine + D-Glucose <=> Protein histidine + alpha-D-Glucose 6-phosphate (R02738, EC 2.7.1.199). Catalysed by sugar PTS system EIIA component: GCM10017557_69420.

Compounds on the reference map, across all species
UDP-glucose; D-Glucose; UDP-N-acetyl-alpha-D-glucosamine; UDP-alpha-D-galactose; D-Fructose 6-phosphate; D-Fructose; GDP-mannose; D-Glucose 1-phosphate; CMP-N-acetylneuraminate; N-Acetyl-D-glucosamine; D-Mannose; UDP-glucuronate; D-Xylose; UDP-D-xylose; D-Glucuronate; UDP-N-acetyl-D-galactosamine; D-Arabinose; L-Arabinose; alpha-D-Glucose; N-Acetylneuraminate; D-Mannose 6-phosphate; GDP-L-fucose; D-Glucosamine; D-Galacturonate; D-Glucosamine 6-phosphate; N-Acetyl-D-glucosamine 6-phosphate; GDP-glucose; alpha-D-Galactose 1-phosphate; Chitin; ADP-glucose; CDP-glucose; UDP-D-galacturonate; D-Mannose 1-phosphate; N-Acetyl-D-mannosamine; alpha-D-Glucose 6-phosphate; Pectin; Chitosan; UDP-L-arabinose; GDP-D-mannuronate; alpha-D-Galactose; Ferricytochrome b5; Ferrocytochrome b5; L-Fucose; UDP-N-acetylmuramate; N-Acetyl-D-galactosamine; UDP-N-acetyl-D-mannosamine; CDP-4-dehydro-6-deoxy-D-glucose; GDP-4-dehydro-6-deoxy-D-mannose; UDP-apiose; Chitobiose; CDP-abequose; UDP-L-rhamnose; GDP-L-galactose; 1,4-beta-D-Xylan; Arabinan; N-Acetylmuramate; GDP-6-deoxy-D-talose; L-Fucose 1-phosphate; GDP-6-deoxy-D-mannose; N-Glycoloyl-neuraminate; CDP-3,6-dideoxy-D-glucose; CDP-3,6-dideoxy-D-mannose; CMP-N-glycoloylneuraminate; UDP-alpha-D-galactofuranose; beta-L-Arabinose 1-phosphate; 1-Phospho-alpha-D-galacturonate; UDP-4-dehydro-6-deoxy-D-glucose; N-Acetyl-D-mannosamine 6-phosphate; CDP-4-dehydro-3,6-dideoxy-D-glucose; N-Acetyl-alpha-D-glucosamine 1-phosphate; UDP-N-acetyl-2-amino-2-deoxy-D-glucuronate; UDP-2-acetamido-4-dehydro-2,6-dideoxyglucose; UDP-2-acetamido-4-amino-2,4,6-trideoxy-alpha-D-glucose; UDP-N-acetyl-3-(1-carboxyvinyl)-D-glucosamine; D-Glucuronate 1-phosphate; D-Glucosaminide; alpha-D-Glucosamine 1-phosphate; UDP-N-acetyl-D-mannosaminouronate; N-Acetylneuraminate 9-phosphate; D-Galactosamine 6-phosphate; UDP-6-sulfoquinovose; UDP-N-acetyl-D-galactosaminuronic acid; GDP-L-gulose; UDP-L-Ara4N; UDP-L-Ara4FN; UDP-L-Ara4O; Undecaprenyl phosphate alpha-L-Ara4FN; Undecaprenyl phosphate alpha-L-Ara4N; alpha-D-Arabinopyranose 1-phosphate; N-Acetylmuramic acid 6-phosphate; GDP-D-arabinopyranose; CDP-4-dehydro-3,6-dideoxy-D-glucose epimer; CDP-ascarylose; UDP-4-keto-rhamnose; N-Acetyl-alpha-D-galactosamine 1-phosphate; UDP-L-arabinofuranose; UDP-2,3-diacetamido-2,3-dideoxy-alpha-D-glucuronate; UDP-2,3-diacetamido-2,3-dideoxy-alpha-D-mannuronate; 1,6-Anhydro-N-acetyl-beta-muramate; UDP-2-acetamido-2,6-dideoxy-beta-L-arabino-hexos-4-ulose; UDP-4-amino-4,6-dideoxy-N-acetyl-beta-L-altrosamine; UDP-2,4-bis(acetamido)-2,4,6-trideoxy-beta-L-altropyranose; 2,4-Bis(acetamido)-2,4,6-trideoxy-beta-L-altropyranose; Pseudaminic acid; CMP-pseudaminic acid; UDP-N,N'-diacetylbacillosamine; UDP-2-acetamido-3-amino-2,3-dideoxy-alpha-D-glucuronate; UDP-2-acetamido-2-deoxy-alpha-D-ribo-hex-3-uluronate; N,N'-Diacetyllegionaminate; CMP-N,N'-diacetyllegionaminate; 2,4-Diacetamido-2,4,6-trideoxy-D-mannopyranose; GDP-4-amino-4,6-dideoxy-alpha-D-mannose; GDP-4-acetamido-4,6-dideoxy-alpha-D-mannose; 3-Deoxy-D-glycero-D-galacto-non-2-ulopyranosonate; N-Acetylmuramic acid alpha-1-phosphate; 3-Deoxy-D-glycero-D-galacto-non-2-ulopyranosonate 9-phosphate; CMP-3-deoxy-D-glycero-D-galacto-non-2-ulopyranosonate; alpha-D-Galactosamine 1-phosphate

Modules complete in this genome
  UDP-Glc biosynthesis, Glc => UDP-Glc (M00549)
  UDP-Gal biosynthesis, Gal => UDP-Gal (M00554)
  UDP-GlcNAc biosynthesis, prokaryotes, Fru-6P => UDP-GlcNAc (M00909)
  UDP-MurNAc biosynthesis, Fru-6P => UDP-MurNAc (M00995)
  GDP-Man biosynthesis, Fru-6P => GDP-Man (M01000)

Related pathways
  Glycolysis / Gluconeogenesis; Pentose and glucuronate interconversions; Fructose and mannose metabolism; Galactose metabolism; Ascorbate and aldarate metabolism; Starch and sucrose metabolism; Polyketide sugar unit biosynthesis; Acarbose and validamycin biosynthesis; Lipopolysaccharide biosynthesis; Peptidoglycan biosynthesis
